Reactions with no subsystem in unclassified Ruminococcus (metagenomic species pangenome msp_0797) (part 1 of 3)
Subsystem of Gut microbiome atlas model msp_0797, a genome-scale metabolic model of unclassified Ruminococcus (metagenomic species pangenome msp_0797). It holds 462 reactions.

- H2O2 + 2 H+ + 2 Cytochrome c2+ -> 2 H2O + 2 Cytochrome c3+ in the cytosol. Ferrocytochrome-c:hydrogen-peroxide oxidoreductase (EC 1.11.1.5), no gene assigned.
- NADH + H+ + CoA-disulfide -> NAD + 2 CoA in the cytosol. CoA:NAD+ oxidoreductase (EC 1.8.1.14), no gene assigned.
- Phosphate + PPi -> H2O + Triphosphate in the cytosol. Triphosphate phosphohydrolase (EC 3.6.1.25, 3.6.1.1), no gene assigned.
- ADP + H+ + Triphosphate -> ATP + PPi in the cytosol. ATP:polyphosphate phosphotransferase (EC 2.7.4.1), no gene assigned.
- AMP + H+ + Triphosphate <-> ADP + PPi in the cytosol. adenylate kinase (Inorganic triphosphate) (EC 2.7.4.3), no gene assigned.
- H2O + Adenosine 3-5-bisphosphate -> Phosphate + AMP + H+ in the cytosol. Adenosine 3',5'-bisphosphate 3'(2')-phosphohydrolase (EC 3.1.3.7), no gene assigned.
- NH3 + S-Inosyl-L-homocysteine -> H2O + S-Adenosyl-homocysteine + H+ in the cytosol. S-Adenosyl-L-homocysteine aminohydrolase (EC 3.5.4.28), no gene assigned.
- 2 S-Adenosyl-L-methionine + UroporphyrinogenIII <-> 2 S-Adenosyl-homocysteine + 4 H+ + Sirohydrochlorin in the cytosol. uroporphyrinogen methyltransferase (EC 2.1.1.107), no gene assigned.
- 2 S-Adenosyl-L-methionine + dTDP-3-amino-3,4,6-trideoxy-D-glucose <-> 2 S-Adenosyl-homocysteine + dTDP-alpha-D-desosamine in the cytosol. S-adenosyl-L-methionine:dTDP-3-amino-3,4,6-trideoxy-D-glucoseN-methyltransferase (dTDP-D-desosamine-forming) (EC 2.1.1.-), no gene assigned.
- Fe2+ + Sirohydrochlorin <-> 2 H+ + Siroheme in the cytosol. sirohydrochlorin ferrochelatase, no gene assigned.
- 54.613 H2O + 59.98 ATP + 0.001787 NAD + 4.5e-05 NADH + 0.000335 NADPH + 0.000112 NADP + 0.000168 CoA + 0.01128 NH3 + 0.000223 FAD + 0.000223 Pyridoxal phosphate + 0.000223 S-Adenosyl-L-methionine + 0.000279 Acetyl-CoA + 0.2557 L-Glutamate + 0.000223 Heme + 0.003008 Mn2+ + 0.5953 Glycine + 0.003008 Zn2+ + 0.4991 L-Alanine + 0.2091 GTP + 0.3334 L-Lysine + 0.2342 L-Aspartate + 0.000223 GSH + 0.00376 Sulfate + 0.2874 L-Arginine + 0.1298 CTP + 0.2557 L-Glutamine + 0.2097 L-Serine + 0.000223 TPP + 0.003008 Cu2+ + 0.1493 L-Methionine + 0.1401 UTP + 0.004512 Ca2+ + 0.05523 L-Tryptophan + 0.18 L-Phenylalanine + 0.134 L-Tyrosine + 3.1e-05 Malonyl-CoA + 9.8e-05 Succinyl-CoA + 0.08899 L-Cysteine + 0.000223 Tetrahydrofolate + 0.004512 Cl- + 0.4378 L-Leucine + 0.02481 dATP + 0.03327 Putrescine + 0.0921 L-Histidine + 0.000223 5-10-Methylenetetrahydrofolate + 0.2148 L-Proline + 0.2342 L-Asparagine + 0.003008 Co2+ + 0.4119 L-Valine + 0.2465 L-Threonine + 0.000223 10-Formyltetrahydrofolate + 0.000223 Chorismate + 0.000223 Riboflavin + 0.02561 dGTP + 0.007519 Mg + 0.006744 Spermidine + 0.2823 L-Isoleucine + 0.000223 5-Methyltetrahydrofolate + 0.02561 dCTP + 0.02481 TTP + 0.000223 Siroheme + 5.5e-05 Bactoprenyl diphosphate + 0.006767 Fe2+ + 0.006767 fe3 + 0.001345 two linked disacharide tripeptide murein units (uncrosslinked, middle of chain) + 0.000605 two disacharide linked murein units, tripeptide crosslinked tetrapeptide (A2pm->D-ala) (middle of chain) + 0.005381 two linked disacharide tetrapeptide murein units (uncrosslinked, middle of chain) + 0.005448 two disacharide linked murein units, tetrapeptide corsslinked tetrapeptide (A2pm->D-ala) (middle of chain) + 0.000673 three disacharide linked murein units (tetrapeptide crosslinked tetrapeptide (A2pm->D-ala) & tetrapeptide corsslinked tetrapeptide (A2pm->D-ala)) (middle of chain) -> 59.81 ADP + 58.8062 Phosphate + 0.7498 PPi + 59.81 H+ + Biomass in the cytosol. Biomass_Bacteria, no gene assigned.
- D-mannose-6-phosphate <-> D-fructose-6-phosphate in the cytosol. D-Mannose-6-phosphate ketol-isomerase (EC 5.3.1.8), no gene assigned.
- PPi + D-fructose-6-phosphate -> Phosphate + H+ + D-fructose-1,6-bisphosphate in the cytosol. Pyrophosphate:D-fructose-6-phosphate 1-phosphotransferase (EC 2.7.1.90), no gene assigned.
- CTP + D-fructose-6-phosphate -> CDP + D-fructose-1,6-bisphosphate in the cytosol. CTP:D-fructose-6-phosphate 1-phosphotransferase (EC 2.7.1.11), no gene assigned.
- Phosphoenolpyruvate + CDP -> Pyruvate + CTP in the cytosol. CTP:pyruvate O2-phosphotransferase (EC 2.7.1.40), no gene assigned.
- H2O + Cystathionine <-> NH3 + Pyruvate + Homocysteine in the cytosol. Cystathionine L-homocysteine-lyase (deaminating) (EC 4.4.1.8), no gene assigned.
- TPP + ALCTT <-> Pyruvate + 2-Hydroxyethyl-ThPP in the cytosol. 2-Acetolactate pyruvate-lyase (carboxylating) (EC 2.2.1.6), no gene assigned.
- CoA + Pyruvate + Oxidizedferredoxin -> CO2 + Acetyl-CoA + H+ + Reducedferredoxin in the cytosol. rxn05938 (EC 1.2.7.1), no gene assigned.
- Acetyl-CoA + Maltose -> CoA + Acetyl-maltose in the cytosol. Acetyl-CoA:maltose O-acetyltransferase (EC 2.3.1.79), no gene assigned.
- Acetyl-CoA + Bekanamycin -> CoA + H+ + N6'-Acetylkanamycin-B in the cytosol. Acetyl-CoA:kanamycin-B N6'-acetyltransferase (EC 2.3.1.82), no gene assigned.
- Acetyl-CoA + beta-D-Galactoside -> CoA + 6-Acetyl-beta-D-galactoside in the cytosol. Acyl-CoA:beta-D-galactoside 6-acetyltransferase (EC 2.3.1.18), no gene assigned.
- Acetyl-CoA + Carboxybiotin-carboxyl-carrier protein -> Malonyl-CoA + Holo-[carboxylase] in the cytosol. Acetyl-CoA:carbon-dioxide ligase (ADP-forming) (EC 6.4.1.2), no gene assigned.
- ATP + H2CO3 + Holo-[carboxylase] <-> ADP + Phosphate + H+ + Carboxybiotin-carboxyl-carrier protein in the cytosol. biotin-carboxyl-carrier-protein:carbon-dioxide ligase (ADP-forming) (EC 6.3.4.14), no gene assigned.
- Acetyl-CoA + R-S-Alanine -> CoA + Mercapturonate in the cytosol. Acetyl-CoA:S-substituted L-cysteine N-acetyltransferase (EC 2.3.1.80), no gene assigned.
- Acetyl-CoA + D-Glucose -> CoA + 6-Acetyl-D-glucose in the cytosol. D-glucose O-acetyltransferase (EC 2.3.1.79), no gene assigned.
- Acetyl-CoA + Spermidine -> CoA + H+ + N8-Acetylspermidine in the cytosol. Spermidine acetyltransferase (N8) (EC 2.3.1.57), no gene assigned.
- 2 Acetyl-CoA + Spermine -> 2 CoA + 2 H+ + N1,N12-Diacetylspermine in the cytosol. Spermidine acetyltransferase (spermine) (EC 2.3.1.57), no gene assigned.
- Acetyl-CoA + Histone-L-lysine -> CoA + Acetylhistone in the cytosol. Acetyl-CoA:histone acetyltransferase (EC 2.3.1.48), no gene assigned.
- 2 L-Glutamate + Oxidizedferredoxin <-> 2-Oxoglutarate + L-Glutamine + 2 H+ + Reducedferredoxin in the cytosol. L-Glutamate:ferredoxin oxidoreductase (transaminating) (EC 1.4.7.1), no gene assigned.
- NADPH + CO2 + 2-Oxoglutarate -> NADP + 2 H+ + Oxalosuccinate in the cytosol. Oxalosuccinate:NADP+ oxidoreductase (decarboxylating) (EC 1.1.1.42), no gene assigned.
- CO2 + H+ + Succinyl-CoA + Reducedferredoxin <-> CoA + 2-Oxoglutarate + Oxidizedferredoxin in the cytosol. 2-oxoglutarate synthase (rev) (EC 1.2.7.3), no gene assigned.
- NADH + 2-Oxoglutarate + H+ -> NAD + 2-Hydroxyglutarate in the cytosol. rxn11732 (EC 1.1.1.95), no gene assigned.
- 2 Oxidizedferredoxin + H2 -> 2 H+ + 2 Reducedferredoxin in the cytosol. Reduced ferredoxin:H+ oxidoreductase (EC 1.12.7.2), no gene assigned.
- NADP + H+ + Reducedferredoxin <-> NADPH + Oxidizedferredoxin in the cytosol. Ferredoxin:NADP+ oxidoreductase (EC 1.18.1.2), no gene assigned.
- CoA + 2-Oxobutyrate + Oxidizedferredoxin <-> CO2 + H+ + Propionyl-CoA + Reducedferredoxin in the cytosol. 2-oxobutanoate:ferredoxin 2-oxidoreductase (CoA-propionylating) (EC 1.2.7.1, 1.2.7.2), no gene assigned.
- CO2 + H+ + S-2-(Indol-3-yl)acetyl-CoA + Reducedferredoxin -> CoA + Indolepyruvate + Oxidizedferredoxin in the cytosol. 3-(indol-3-yl)pyruvate:ferredoxin oxidoreductase (EC 1.2.7.8), no gene assigned.
- Pyruvate + H+ + Protein N-pros-phosphohistidine -> Phosphoenolpyruvate + Protein histidine in the cytosol. Phosphoenolpyruvate:protein-L-histidine N-pros-phosphotransferase (EC 2.7.3.9), no gene assigned.
- UDP + Phosphoenolpyruvate -> Pyruvate + UTP in the cytosol. UTP:pyruvate O2-phosphotransferase (EC 2.7.1.40), no gene assigned.
- CoA + Pyruvate + FMN + H+ -> CO2 + Acetyl-CoA + FMNH2 in the cytosol. PDH2 (EC 1.2.7.1), no gene assigned.
- 5-10-Methylenetetrahydrofolate + dUMP + FMNH2 <-> FMN + Tetrahydrofolate + dTMP in the cytosol. TMDSf (EC 2.1.1.45), no gene assigned.
- NAD + Tetrahydrofolate -> NADH + 3 H+ + Folate in the cytosol. 5,6,7,8-Tetrahydrofolate:NAD+ oxidoreductase (EC 1.5.1.3), no gene assigned.
- NADP + Tetrahydrofolate -> NADPH + 3 H+ + Folate in the cytosol. 5,6,7,8-Tetrahydrofolate:NADP+ oxidoreductase (EC 1.5.1.3), no gene assigned.
- Pyruvate + dCTP <-> Phosphoenolpyruvate + dCDP in the cytosol. rxn90004 (EC 2.7.1.40), no gene assigned.
- Phosphoenolpyruvate + IDP -> Pyruvate + ITP in the cytosol. ITP:pyruvate O2-phosphotransferase (EC 2.7.1.40), no gene assigned.
- Pyruvate + TTP <-> Phosphoenolpyruvate + dTDP in the cytosol. rxn90005 (EC 2.7.1.40), no gene assigned.
- ITP + D-fructose-6-phosphate -> IDP + D-fructose-1,6-bisphosphate in the cytosol. ITP:D-fructose-6-phosphate 1-phosphotransferase (EC 2.7.1.11), no gene assigned.
- AMP + ITP <-> ADP + IDP in the cytosol. adentylate kinase (ITP) (EC 2.7.4.3), no gene assigned.
- ITP + Sedoheptulose7-phosphate -> IDP + Sedoheptulose 1,7-bisphosphate in the cytosol. ITP:Sedoheptulose 7-phosphate 1-phosphotransferase (EC 2.7.1.11), no gene assigned.
- UTP + D-fructose-6-phosphate -> UDP + D-fructose-1,6-bisphosphate in the cytosol. UTP:D-fructose-6-phosphate 1-phosphotransferase (EC 2.7.1.11), no gene assigned.
- UTP + Sedoheptulose7-phosphate -> UDP + Sedoheptulose 1,7-bisphosphate in the cytosol. UTP:Sedoheptulose 7-phosphate 1-phosphotransferase (EC 2.7.1.11), no gene assigned.
- UTP + N-Acetyl-D-glucosamine1-phosphate <-> PPi + UDP-N-acetyl-D-galactosamine in the cytosol. UDP-N-acetylglucosamine diphosphorylase (EC 2.7.7.23), no gene assigned.
- H2O + UDP-N-acetyl-D-galactosamine -> UMP + N-Acetyl-D-galactosamine 1-phosphate in the cytosol. UDP-N-acetyl-D-galactosamine pyrophosphohydrolase (periplasm) (EC 3.6.1.45), no gene assigned.
- Undecaprenylphosphate + UDP-N-acetylmuramoyl-L-alanyl-D-glutamyl-L-lysyl-D-alanyl-D-alanine <-> UMP + N-acetylmuramoyl-L-alanyl-D-glutamyl-L-lysyl-D-alanyl-D-alanine-diphosphoundecaprenol in the cytosol. UDPMurAc(oyl-L-Ala-D-gamma-Glu-L-Lys-D-Ala-D-Ala):undecaprenyl- (EC 2.7.8.13), no gene assigned.
- UDP-N-acetylglucosamine + N-acetylmuramoyl-L-alanyl-D-glutamyl-L-lysyl-D-alanyl-D-alanine-diphosphoundecaprenol <-> UDP + Undecaprenyl-diphospho-N-acetylmuramoyl-(N-acetylglucosamine)-L-alanyl-D-glutamyl-L-lysyl-D-alanyl-D-alanine in the cytosol. UDP-N-acetylglucosamine-N-acetylmuramyl-(pentapeptide)pyrophosphoryl-undecaprenol N-acetylglucosamine transferase (EC 2.4.1.227), no gene assigned.
- ATP + NH3 + Undecaprenyl-diphospho-N-acetylmuramoyl-(N-acetylglucosamine)-L-alanyl-D-glutamyl-L-lysyl-D-alanyl-D-alanine -> ADP + Phosphate + H+ + Undecaprenyl-diphospho-N-acetylmuramoyl-(N-acetylglucosamine)-L-alanyl-D-glutaminyl-L-lysyl-D-alanyl-D-alanine in the cytosol. Undecaprenyl-diphospho-N-acetylmuramoyl-(N-acetylglucosamine)- (EC 6.3.1.2), no gene assigned.
- Undecaprenyl-diphospho-N-acetylmuramoyl-(N-acetylglucosamine)-L-alanyl-D-glutaminyl-L-lysyl-D-alanyl-D-alanine + 5 Glycyl-tRNA(Gly) -> 5 H+ + Undecaprenyl-diphospho-N-acetylmuramoyl-(N-acetylglucosamine)-L- alanyl-D-glutaminyl-L-lysyl-(glycyl)5-D-alanyl-D-alanine + 5 tRNA(Gly) in the cytosol. L-Alanyl-tRNA:UDP-N-acetylmuramoyl-L-alanyl-D-glutamyl-L-lysyl-D- (EC 2.3.2.10), no gene assigned.
- 4 H+ + Undecaprenyl-diphospho-N-acetylmuramoyl-(N-acetylglucosamine)-L- alanyl-D-isoglutaminyl-L-lysyl-(glycyl)5-D-alanyl-D-alanine + 5 tRNA(Gly) -> Undecaprenyl-diphospho-N-acetylmuramoyl-(N-acetylglucosamine)-L-alanyl-D-isoglutaminyl-L-lysyl-D-alanyl-D-alanine + 5 Glycyl-tRNA(Gly) in the cytosol. L-Alanyl-tRNA:UDP-N-acetylmuramoyl-L-alanyl-D-glutamyl-L-lysyl-D- (EC 2.3.2.10), no gene assigned.
- Undecaprenyl-diphospho-N-acetylmuramoyl-(N-acetylglucosamine)-L-alanyl-D-glutaminyl-meso-2,6-diaminopimeloyl-D-alanyl-D-alanine + 5 Glycyl-tRNA(Gly) -> 5 H+ + Undecaprenyl-diphospho-N-acetylmuramoyl-(N-acetylglucosamine)-L- alanyl-D-glutaminyl-meso-2,6-diaminopimeloyl-(glycyl)5-D-alanyl-D- alanine + 5 tRNA(Gly) in the cytosol. L-Alanyl-tRNA:UDP-N-acetylmuramoyl-L-alanyl-D-glutamyl-L-lysyl-D- (EC 2.3.2.10), no gene assigned.
- H2O + N-Acetyl-D-galactosamine 1-phosphate -> Phosphate + H+ + N-Acetyl-D-chondrosamine in the cytosol. N-acetyl-D-galactosamine 1-phosphatase (periplasm) (EC 3.1.3.10), no gene assigned.
- 2-Oxobutyrate + 2-Hydroxyethyl-ThPP -> TPP + 2-Aceto-2-hydroxybutanoate in the cytosol. (S)-2-Aceto-2-hydroxybutanoate pyruvate-lyase (carboxylating) (EC 2.2.1.6), no gene assigned.
- TPP + D-Xylulose5-phosphate <-> Glyceraldehyde3-phosphate + 2-(1,2-Dihydroxyethyl)-TPP in the cytosol. D-xylulose-5-phosphate:thiamin diphosphate (EC 2.2.1.1, 2.2.1.3), no gene assigned.
- TPP + Sedoheptulose7-phosphate <-> ribose-5-phosphate + 2-(1,2-Dihydroxyethyl)-TPP in the cytosol. D-Sedoheptulose-7-phosphate:thiamin diphosphate (EC 2.2.1.1), no gene assigned.
- CTP + Sedoheptulose7-phosphate -> CDP + Sedoheptulose 1,7-bisphosphate in the cytosol. CTP:Sedoheptulose 7-phosphate 1-phosphotransferase (EC 2.7.1.11), no gene assigned.
- CTP + 1,2-didodecanoyl-sn-glycerol 3-phosphate <-> PPi + CDP-1,2-didodecanoylglycerol in the cytosol. CDP-diacylglycerol synthetase (n-C12:0) (EC 2.7.7.41), no gene assigned.
- Glycerol-3-phosphate + CDP-1,2-didodecanoylglycerol <-> CMP + Phosphatidylglycerophosphate didodecanoyl in the cytosol. Phosphatidylglycerol synthase (n-C12:0) (EC 2.7.8.5), no gene assigned.
- H2O + Phosphatidylglycerophosphate didodecanoyl -> Phosphate + H+ + Phosphatidylglycerol didodecanoyl in the cytosol. phosphatidylglycerol phosphate phosphatase (n-C14:0) (EC 3.1.3.27), no gene assigned.
- L-Serine + CDP-1,2-didodecanoylglycerol -> CMP + H+ + phosphatidylserine didodecanoyl in the cytosol. Phosphatidylserine syntase (n-C12:0) (EC 2.7.8.8), no gene assigned.
- 2 H+ + phosphatidylserine didodecanoyl <-> CO2 + phosphatidylethanolamine didodecanoyl in the cytosol. Phosphatidylserine decarboxylase (n-C12:0) (EC 4.1.1.65), no gene assigned.
- CTP + 1,2-ditetradecanoyl-sn-glycerol 3-phosphate <-> PPi + CDP-1,2-ditetradecanoylglycerol in the cytosol. CDP-diacylglycerol synthetase (n-C14:0) (EC 2.7.7.41), no gene assigned.
- Glycerol-3-phosphate + CDP-1,2-ditetradecanoylglycerol <-> CMP + Phosphatidylglycerophosphate ditetradecanoyl in the cytosol. Phosphatidylglycerol synthase (n-C14:0) (EC 2.7.8.5), no gene assigned.
- H2O + Phosphatidylglycerophosphate ditetradecanoyl -> Phosphate + H+ + Phosphatidylglycerol ditetradecanoyl in the cytosol. phosphatidylglycerol phosphate phosphatase (n-C14:0) (EC 3.1.3.27), no gene assigned.
- L-Serine + CDP-1,2-ditetradecanoylglycerol -> CMP + H+ + phosphatidylserine ditetradecanoyl in the cytosol. Phosphatidylserine syntase (n-C14:0) (EC 2.7.8.8), no gene assigned.
- 2 H+ + phosphatidylserine ditetradecanoyl <-> CO2 + phosphatidylethanolamine ditetradecanoyl in the cytosol. Phosphatidylserine decarboxylase (n-C14:0) (EC 4.1.1.65), no gene assigned.
- CTP + 1,2-ditetradec-7-enoyl-sn-glycerol 3-phosphate <-> PPi + CDP-1,2-ditetradec-7-enoylglycerol in the cytosol. CDP-diacylglycerol synthetase (n-C14:1) (EC 2.7.7.41), no gene assigned.
- Glycerol-3-phosphate + CDP-1,2-ditetradec-7-enoylglycerol <-> CMP + Phosphatidylglycerophosphate ditetradec-7-enoyl in the cytosol. Phosphatidylglycerol synthase (n-C14:1) (EC 2.7.8.5), no gene assigned.
- H2O + Phosphatidylglycerophosphate ditetradec-7-enoyl -> Phosphate + H+ + Phosphatidylglycerol ditetradec-7-enoyl in the cytosol. phosphatidylglycerol phosphate phosphatase (n-C14:1) (EC 3.1.3.27), no gene assigned.
- L-Serine + CDP-1,2-ditetradec-7-enoylglycerol -> CMP + H+ + phosphatidylserine ditetradec-7-enoyl in the cytosol. Phosphatidylserine syntase (n-C14:1) (EC 2.7.8.8), no gene assigned.
- 2 H+ + phosphatidylserine ditetradec-7-enoyl <-> CO2 + phosphatidylethanolamine ditetradec-7-enoyl in the cytosol. Phosphatidylserine decarboxylase (n-C14:1) (EC 4.1.1.65), no gene assigned.
- CTP + 1,2-dihexadecanoyl-sn-glycerol 3-phosphate <-> PPi + CDP-1,2-dihexadecanoylglycerol in the cytosol. CDP-diacylglycerol synthetase (n-C16:0) (EC 2.7.7.41), no gene assigned.
- Glycerol-3-phosphate + CDP-1,2-dihexadecanoylglycerol -> CMP + Phosphatidylglycerophosphate dihexadecanoyl in the cytosol. Phosphatidylglycerol synthase (n-C16:0) (EC 2.7.8.5), no gene assigned.
- H2O + Phosphatidylglycerophosphate dihexadecanoyl -> Phosphate + H+ + Phosphatidylglycerol dihexadecanoyl in the cytosol. phosphatidylglycerol phosphate phosphatase (n-C16:0) (EC 3.1.3.27), no gene assigned.
- L-Serine + CDP-1,2-dihexadecanoylglycerol -> CMP + H+ + phosphatidylserine dihexadecanoyl in the cytosol. Phosphatidylserine syntase (n-C16:0) (EC 2.7.8.8), no gene assigned.
- 2 H+ + phosphatidylserine dihexadecanoyl <-> CO2 + phosphatidylethanolamine dihexadecanoyl in the cytosol. Phosphatidylserine decarboxylase (n-C16:0) (EC 4.1.1.65), no gene assigned.
- CTP + 1,2-dihexadec-9-enoyl-sn-glycerol 3-phosphate <-> PPi + CDP-1,2-dihexadec-9-enoylglycerol in the cytosol. CDP-diacylglycerol synthetase (n-C16:1) (EC 2.7.7.41), no gene assigned.
- Glycerol-3-phosphate + CDP-1,2-dihexadec-9-enoylglycerol <-> CMP + Phosphatidylglycerophosphate dihexadec-9-enoyl in the cytosol. Phosphatidylglycerol synthase (n-C16:1) (EC 2.7.8.5), no gene assigned.
- H2O + Phosphatidylglycerophosphate dihexadec-9-enoyl -> Phosphate + H+ + Phosphatidylglycerol dihexadec-9-enoyl in the cytosol. phosphatidylglycerol phosphate phosphatase (n-C16:1) (EC 3.1.3.27), no gene assigned.
- L-Serine + CDP-1,2-dihexadec-9-enoylglycerol -> CMP + H+ + phosphatidylserine dihexadec-9-enoyl in the cytosol. Phosphatidylserine syntase (n-C16:1) (EC 2.7.8.8), no gene assigned.
- 2 H+ + phosphatidylserine dihexadec-9-enoyl <-> CO2 + phosphatidylethanolamine dihexadec-9enoyl in the cytosol. Phosphatidylserine decarboxylase (n-C16:1) (EC 4.1.1.65), no gene assigned.
- CTP + 1,2-dioctadecanoyl-sn-glycerol 3-phosphate <-> PPi + CDP-1,2-dioctadecanoylglycerol in the cytosol. CDP-diacylglycerol synthetase (n-C18:0) (EC 2.7.7.41), no gene assigned.
- Glycerol-3-phosphate + CDP-1,2-dioctadecanoylglycerol <-> CMP + Phosphatidylglycerophosphate dioctadecanoyl in the cytosol. Phosphatidylglycerol synthase (n-C18:0) (EC 2.7.8.5), no gene assigned.
- H2O + Phosphatidylglycerophosphate dioctadecanoyl -> Phosphate + H+ + Phosphatidylglycerol dioctadecanoyl in the cytosol. phosphatidylglycerol phosphate phosphatase (n-C18:0) (EC 3.1.3.27), no gene assigned.
- L-Serine + CDP-1,2-dioctadecanoylglycerol -> CMP + H+ + phosphatidylserine dioctadecanoyl in the cytosol. Phosphatidylserine syntase (n-C18:0) (EC 2.7.8.8), no gene assigned.
- 2 H+ + phosphatidylserine dioctadecanoyl <-> CO2 + phosphatidylethanolamine dioctadecanoyl in the cytosol. Phosphatidylserine decarboxylase (n-C18:0) (EC 4.1.1.65), no gene assigned.
- CTP + 1,2-dioctadec-11-enoyl-sn-glycerol 3-phosphate <-> PPi + CDP-1,2-dioctadec-11-enoylglycerol in the cytosol. CDP-diacylglycerol synthetase (n-C18:1) (EC 2.7.7.41), no gene assigned.
- Glycerol-3-phosphate + CDP-1,2-dioctadec-11-enoylglycerol <-> CMP + Phosphatidylglycerophosphate dioctadec-11-enoyl in the cytosol. Phosphatidylglycerol synthase (n-C18:1) (EC 2.7.8.5), no gene assigned.
- H2O + Phosphatidylglycerophosphate dioctadec-11-enoyl -> Phosphate + H+ + Phosphatidylglycerol dioctadec-11-enoyl in the cytosol. phosphatidylglycerol phosphate phosphatase (n-C18:1) (EC 3.1.3.27), no gene assigned.
- L-Serine + CDP-1,2-dioctadec-11-enoylglycerol -> CMP + H+ + phosphatidylserine dioctadec-11-enoyl in the cytosol. Phosphatidylserine syntase (n-C18:1) (EC 2.7.8.8), no gene assigned.
- 2 H+ + phosphatidylserine dioctadec-11-enoyl <-> CO2 + phosphatidylethanolamine dioctadec-11-enoyl in the cytosol. Phosphatidylserine decarboxylase (n-C18:1) (EC 4.1.1.65), no gene assigned.
- CTP + flavodoxin (reduced) <-> H2O + dCTP + flavodoxin (oxidized) in the cytosol. ribonucleoside-triphosphate reductase (CTP) (flavodoxin), no gene assigned.
- NADPH + H+ + flavodoxin (oxidized) <-> NADP + flavodoxin (reduced) in the cytosol. flavodoxin reductase (NADPH) (EC 1.18.1.2), no gene assigned.
- ATP + flavodoxin (reduced) <-> H2O + dATP + flavodoxin (oxidized) in the cytosol. ribonucleoside-triphosphate reductase (ATP) (flavodoxin), no gene assigned.
- H+ + dATP + 3-Phosphoglycerate <-> dADP + 1,3-Bisphospho-D-glycerate in the cytosol. rxn90003 (EC 2.7.2.3), no gene assigned.
- H+ + 3-Phosphoglycerate + dGTP <-> 1,3-Bisphospho-D-glycerate + dGDP in the cytosol. rxn90002 (EC 2.7.2.3), no gene assigned.
- CTP + Mevalonic acid -> CDP + 5-phosphomevalonate in the cytosol. mevalonate kinase (ctp) (EC 2.7.1.36), no gene assigned.
- CTP + L-Cysteine + 4-phosphopantothenate -> Phosphate + H+ + CDP + (R)-4'-Phosphopantothenoyl-L-cysteine in the cytosol. phosphopantothenate-cysteine ligase (EC 6.3.2.5), no gene assigned.
- CTP + 1,2-diisoheptadecanoyl-sn-glycerol 3-phosphate <-> PPi + CDP-1,2-diisoheptadecanoylglycerol in the cytosol. isoheptadecanoyl-phosphatidate cytidylyltransferase (EC 2.7.7.41), no gene assigned.
- L-Serine + CDP-1,2-diisoheptadecanoylglycerol -> CMP + H+ + Diisoheptadecanoylphosphatidylserine in the cytosol. isoheptadecanoyl-CDPdiacylglycerol-serine O-phosphatidyltransferase (EC 2.7.8.8), no gene assigned.
- Glycerol-3-phosphate + CDP-1,2-diisoheptadecanoylglycerol -> CMP + Diisoheptadecanoylphosphatidylglycerophosphate in the cytosol. isoheptadecanoyl-CDPdiacylglycerol:sn-glycerol-3-phosphate 3-phosphatidyltransferase (EC 2.7.8.5), no gene assigned.
- H2O + Diisoheptadecanoylphosphatidylglycerophosphate -> Phosphate + H+ + Diisoheptadecanoylphosphatidylglycerol in the cytosol. isoheptadecanoyl-Phosphatidylglycerophosphate phosphohydrolase (EC 3.1.3.27), no gene assigned.
- CTP + 1,2-dianteisoheptadecanoyl-sn-glycerol 3-phosphate <-> PPi + CDP-1,2-dianteisoheptadecanoylglycerol in the cytosol. anteisoheptadecanoyl-phosphatidate cytidylyltransferase (EC 2.7.7.41), no gene assigned.
- L-Serine + CDP-1,2-dianteisoheptadecanoylglycerol -> CMP + H+ + Dianteisoheptadecanoylphosphatidylserine in the cytosol. anteisoheptadecanoyl-CDPdiacylglycerol-serine O-phosphatidyltransferase (EC 2.7.8.8), no gene assigned.
- Glycerol-3-phosphate + CDP-1,2-dianteisoheptadecanoylglycerol -> CMP + Dianteisoheptadecanoylphosphatidylglycerophosphate in the cytosol. anteisoheptadecanoyl-CDPdiacylglycerol:sn-glycerol-3-phosphate 3-phosphatidyltransferase (EC 2.7.8.5), no gene assigned.
- H2O + Dianteisoheptadecanoylphosphatidylglycerophosphate -> Phosphate + H+ + Dianteisoheptadecanoylphosphatidylglycerol in the cytosol. anteisoheptadecanoyl-Phosphatidylglycerophosphate phosphohydrolase (EC 3.1.3.27), no gene assigned.
- CTP + 1,2-diisotetradecanoyl-sn-glycerol 3-phosphate <-> PPi + CDP-1,2-diisotetradecanoylglycerol in the cytosol. isotetradecanoyl-phosphatidate cytidylyltransferase (EC 2.7.7.41), no gene assigned.
- L-Serine + CDP-1,2-diisotetradecanoylglycerol -> CMP + H+ + Diisotetradecanoylphosphatidylserine in the cytosol. isotetradecanoyl-CDPdiacylglycerol-serine O-phosphatidyltransferase (EC 2.7.8.8), no gene assigned.
- Glycerol-3-phosphate + CDP-1,2-diisotetradecanoylglycerol -> CMP + Diisotetradecanoylphosphatidylglycerophosphate in the cytosol. isotetradecanoyl-CDPdiacylglycerol:sn-glycerol-3-phosphate 3-phosphatidyltransferase (EC 2.7.8.5), no gene assigned.
- H2O + Diisotetradecanoylphosphatidylglycerophosphate -> Phosphate + H+ + Diisotetradecanoylphosphatidylglycerol in the cytosol. isotetradecanoyl-Phosphatidylglycerophosphate phosphohydrolase (EC 3.1.3.27), no gene assigned.
- CTP + 1,2-diisopentadecanoyl-sn-glycerol 3-phosphate <-> PPi + CDP-1,2-diisopentadecanoylglycerol in the cytosol. isopentadecanoyl-phosphatidate cytidylyltransferase (EC 2.7.7.41), no gene assigned.
- L-Serine + CDP-1,2-diisopentadecanoylglycerol -> CMP + H+ + Diisopentadecanoylphosphatidylserine in the cytosol. isopentadecanoyl-CDPdiacylglycerol-serine O-phosphatidyltransferase (EC 2.7.8.8), no gene assigned.
- Glycerol-3-phosphate + CDP-1,2-diisopentadecanoylglycerol -> CMP + Diisopentadecanoylphosphatidylglycerophosphate in the cytosol. isopentadecanoyl-CDPdiacylglycerol:sn-glycerol-3-phosphate 3-phosphatidyltransferase (EC 2.7.8.5), no gene assigned.
- H2O + Diisopentadecanoylphosphatidylglycerophosphate -> Phosphate + H+ + Diisopentadecanoylphosphatidylglycerol in the cytosol. isopentadecanoyl-Phosphatidylglycerophosphate phosphohydrolase (EC 3.1.3.27), no gene assigned.
- CTP + 1,2-dianteisopentadecanoyl-sn-glycerol 3-phosphate <-> PPi + CDP-1,2-dianteisopentadecanoylglycerol in the cytosol. anteisopentadecanoyl-phosphatidate cytidylyltransferase (EC 2.7.7.41), no gene assigned.
- L-Serine + CDP-1,2-dianteisopentadecanoylglycerol -> CMP + H+ + Dianteisopentadecanoylphosphatidylserine in the cytosol. anteisopentadecanoyl-CDPdiacylglycerol-serine O-phosphatidyltransferase (EC 2.7.8.8), no gene assigned.
- Glycerol-3-phosphate + CDP-1,2-dianteisopentadecanoylglycerol -> CMP + Dianteisopentadecanoylphosphatidylglycerophosphate in the cytosol. anteisopentadecanoyl-CDPdiacylglycerol:sn-glycerol-3-phosphate 3-phosphatidyltransferase (EC 2.7.8.5), no gene assigned.
- H2O + Dianteisopentadecanoylphosphatidylglycerophosphate -> Phosphate + H+ + Dianteisopentadecanoylphosphatidylglycerol in the cytosol. anteisopentadecanoyl-Phosphatidylglycerophosphate phosphohydrolase (EC 3.1.3.27), no gene assigned.
- CTP + 1,2-diisohexadecanoyl-sn-glycerol 3-phosphate <-> PPi + CDP-1,2-diisohexadecanoylglycerol in the cytosol. isohexadecanoyl-phosphatidate cytidylyltransferase (EC 2.7.7.41), no gene assigned.
- L-Serine + CDP-1,2-diisohexadecanoylglycerol -> CMP + H+ + Diisohexadecanoylphosphatidylserine in the cytosol. isohexadecanoyl-CDPdiacylglycerol-serine O-phosphatidyltransferase (EC 2.7.8.8), no gene assigned.
- Glycerol-3-phosphate + CDP-1,2-diisohexadecanoylglycerol -> CMP + Diisohexadecanoylphosphatidylglycerophosphate in the cytosol. isohexadecanoyl-CDPdiacylglycerol:sn-glycerol-3-phosphate 3-phosphatidyltransferase (EC 2.7.8.5), no gene assigned.
- H2O + Diisohexadecanoylphosphatidylglycerophosphate -> Phosphate + H+ + Diisohexadecanoylphosphatidylglycerol in the cytosol. isohexadecanoyl-Phosphatidylglycerophosphate phosphohydrolase (EC 3.1.3.27), no gene assigned.
- D-glucose-6-phosphate <-> D-fructose-6-phosphate in the cytosol. D-Glucose-6-phosphate ketol-isomerase (EC 5.3.1.9), no gene assigned.
- H2O + cellobiose 6-phoshate -> D-Glucose + D-glucose-6-phosphate in the cytosol. 6-Phospho-beta-D-glucosyl-(1,4)-D-gluxose glucohydrolase (EC 3.2.1.86), no gene assigned.
- D-Glucose <-> D-Fructose in the cytosol. xylose isomerase (EC 5.3.1.5), no gene assigned.
- ATP + D-Fructose -> ADP + D-fructose-6-phosphate in the cytosol. ATP:D-fructose 6-phosphotransferase (EC 2.7.1.1, 2.7.1.4), no gene assigned.
- Maltose + Maltohexaose <-> D-Glucose + Maltoheptaose in the cytosol. Amylomaltase (maltohexaose) (EC 2.4.1.25), no gene assigned.
- ATP + D-Glucose -> ADP + beta-D-Glucose 6-phosphate in the cytosol. Glucokinase (EC 2.7.1.2), no gene assigned.
- H2O + alpha-Methyl-D-glucoside <-> D-Glucose + Methanol in the cytosol. beta-glucosidase (methyl-alpha-D-glucoside) (EC 3.2.1.21), no gene assigned.
- H2O + beta-Methylglucoside <-> D-Glucose + Methanol in the cytosol. beta-glucosidase (EC 3.2.1.21), no gene assigned.
- H2O + Protein glutamate methyl ester <-> H+ + Methanol + Protein glutamate in the cytosol. Protein-L-glutamate-O4-methyl-ester acylhydrolase (EC 3.1.1.61), no gene assigned.
- S-Adenosyl-L-methionine + Protein glutamate -> S-Adenosyl-homocysteine + Protein glutamate methyl ester in the cytosol. S-Adenosyl-L-methionine:protein-L-glutamate O-methyltransferase (EC 2.1.1.80), no gene assigned.
- Inositol 1-phosphate <-> D-glucose-6-phosphate in the cytosol. 1L-myo-Inositol-1-phosphate lyase (isomerizing) (EC 5.5.1.4), no gene assigned.
- H2O + Glycerophosphodiester -> Alcohol + Glycerol-3-phosphate in the cytosol. Glycerophosphodiester glycerophosphohydrolase (EC 3.1.4.46), no gene assigned.
- H2O + Alcohol + R-S-S-R -> 2 RSH + ROOH in the cytosol. thiol-containing-reductant:hydroperoxide oxidoreductase (EC 1.11.1.15), no gene assigned.
- 2 RSH + ROOH <-> H2O + ROH + R-S-S-R in the cytosol. thiol-containing-reductant:hydroperoxide oxidoreductase (EC 1.11.1.15), no gene assigned.
- Glycerol-3-phosphate + 0.1 Palmitoyl-CoA + 0.03 strcoa + 0.03 Myristoyl-CoA + 0.07 fa11coa + 0.17 fa12coa + 0.01 fa1coa + 0.2 fa3coa + 0.34 fa4coa + 0.05 fa6coa <-> CoA + 0.01 1ag3p_BS in the cytosol. G3POA_BS (EC 2.3.1.15), no gene assigned.
- Glycerol-3-phosphate + 0.1 Palmitoyl-CoA + 0.03 strcoa + 0.03 Myristoyl-CoA + 0.07 Iso-C17:0 CoA + 0.17 Anteiso-C17:0 CoA + 0.01 Iso-C14:0 CoA + 0.2 Iso-C15:0 CoA + 0.34 Anteiso-C15:0 CoA + 0.05 Iso-C16:0 CoA <-> CoA + 0.01 1ag3p_BS in the cytosol. glycerol-3-phosphate O-acyltransferase (EC 2.3.1.15), no gene assigned.
- Glycerol-3-phosphate + Dodecanoyl-ACP -> ACP + 1-dodecanoyl-sn-glycerol 3-phosphate in the cytosol. glycerol-3-phosphate acyltransferase (C12:0) (EC 2.3.1.15), no gene assigned.
- CoA + Myristoyl-ACP <-> Myristoyl-CoA + ACP in the cytosol. tetradecanoyl-ACP:[acyl-carrier-protein] transferase (EC 2.3.1.1), no gene assigned.